# Purine metabolism - Gordonia pseudamarae
KEGG pathway gpd00230
Organism: Gordonia pseudamarae (Prokaryotes > Bacteria > Actinomycetota > Gordonia)
Derived from the reference map by orthology, which does not show that the pathway is active here.
Class: Metabolism > Nucleotide metabolism

De novo purine biosynthesis, PRPP + glutamine => IMP (module M00048, complete in this genome)
Step 1: 5-Phospho-alpha-D-ribose 1-diphosphate + L-Glutamine => 5-Phosphoribosylamine. 5-Phosphoribosylamine + Diphosphate + L-Glutamate <=> L-Glutamine + 5-Phospho-alpha-D-ribose 1-diphosphate + H2O (R01072, EC 2.4.2.14). Catalysed by amidophosphoribosyltransferase: GII33_04735.
Step 2: 5-Phosphoribosylamine => 5'-Phosphoribosylglycinamide. ATP + 5-Phosphoribosylamine + Glycine <=> ADP + Orthophosphate + 5'-Phosphoribosylglycinamide (R04144, EC 6.3.4.13). Catalysed by phosphoribosylamine---glycine ligase: purD (GII33_01940).
Step 3: 5'-Phosphoribosylglycinamide => 5'-Phosphoribosyl-N-formylglycinamide. 10-Formyltetrahydrofolate + 5'-Phosphoribosylglycinamide <=> Tetrahydrofolate + 5'-Phosphoribosyl-N-formylglycinamide (R04325, EC 2.1.2.2). Catalysed by phosphoribosylglycinamide formyltransferase 1: GII33_17960. Alternatively: Formate + ATP + 5'-Phosphoribosylglycinamide <=> ADP + Orthophosphate + 5'-Phosphoribosyl-N-formylglycinamide (R06974, EC 6.3.1.21). Catalysed by phosphoribosylglycinamide formyltransferase 2: purT (GII33_03585).
Step 4: 5'-Phosphoribosyl-N-formylglycinamide => 2-(Formamido)-N1-(5'-phosphoribosyl)acetamidine. ATP + 5'-Phosphoribosyl-N-formylglycinamide + L-Glutamine + H2O <=> ADP + Orthophosphate + 2-(Formamido)-N1-(5'-phosphoribosyl)acetamidine + L-Glutamate (R04463, EC 6.3.5.3). Catalysed by phosphoribosylformylglycinamidine synthase subunit PurS: purS (GII33_20115); phosphoribosylformylglycinamidine synthase subunit PurQ / glutaminase: purQ (GII33_20110); phosphoribosylformylglycinamidine synthase subunit PurL: purL (GII33_04020).
Step 5: 2-(Formamido)-N1-(5'-phosphoribosyl)acetamidine => Aminoimidazole ribotide. ATP + 2-(Formamido)-N1-(5'-phosphoribosyl)acetamidine <=> ADP + Orthophosphate + Aminoimidazole ribotide (R04208, EC 6.3.3.1). Catalysed by phosphoribosylformylglycinamidine cyclo-ligase: GII33_04750.
Step 6: Aminoimidazole ribotide => 5-Carboxyamino-1-(5-phospho-D-ribosyl)imidazole. ATP + Aminoimidazole ribotide + HCO3- <=> ADP + Orthophosphate + 5-Carboxyamino-1-(5-phospho-D-ribosyl)imidazole (R07404, EC 6.3.4.18). Catalysed by 5-(carboxyamino)imidazole ribonucleotide synthase: GII33_07645.
Step 7: 5-Carboxyamino-1-(5-phospho-D-ribosyl)imidazole <=> 1-(5-Phospho-D-ribosyl)-5-amino-4-imidazolecarboxylate (R07405, EC 5.4.99.18). Catalysed by 5-(carboxyamino)imidazole ribonucleotide mutase: purE (GII33_07650).
Step 8: 1-(5-Phospho-D-ribosyl)-5-amino-4-imidazolecarboxylate <=> 1-(5'-Phosphoribosyl)-5-amino-4-(N-succinocarboxamide)-imidazole. ATP + 1-(5-Phospho-D-ribosyl)-5-amino-4-imidazolecarboxylate + L-Aspartate <=> ADP + Orthophosphate + 1-(5'-Phosphoribosyl)-5-amino-4-(N-succinocarboxamide)-imidazole (R04591, EC 6.3.2.6). Catalysed by phosphoribosylaminoimidazole-succinocarboxamide synthase: GII33_20150.
Step 9: 1-(5'-Phosphoribosyl)-5-amino-4-(N-succinocarboxamide)-imidazole <=> 1-(5'-Phosphoribosyl)-5-amino-4-imidazolecarboxamide. 1-(5'-Phosphoribosyl)-5-amino-4-(N-succinocarboxamide)-imidazole <=> Fumarate + 1-(5'-Phosphoribosyl)-5-amino-4-imidazolecarboxamide (R04559, EC 4.3.2.2). Catalysed by adenylosuccinate lyase: GII33_20165.
Step 10: 1-(5'-Phosphoribosyl)-5-amino-4-imidazolecarboxamide => 1-(5'-Phosphoribosyl)-5-formamido-4-imidazolecarboxamide. 10-Formyltetrahydrofolate + 1-(5'-Phosphoribosyl)-5-amino-4-imidazolecarboxamide <=> Tetrahydrofolate + 1-(5'-Phosphoribosyl)-5-formamido-4-imidazolecarboxamide (R04560, EC 2.1.2.3). Catalysed by phosphoribosylaminoimidazolecarboxamide formyltransferase / IMP cyclohydrolase: purH (GII33_17955).
Step 11: 1-(5'-Phosphoribosyl)-5-formamido-4-imidazolecarboxamide <=> IMP. IMP + H2O <=> 1-(5'-Phosphoribosyl)-5-formamido-4-imidazolecarboxamide (R01127, EC 3.5.4.10). Catalysed by phosphoribosylaminoimidazolecarboxamide formyltransferase / IMP cyclohydrolase: purH.

Guanine ribonucleotide biosynthesis, IMP => GDP,GTP (module M00050, complete in this genome)
Step 1: IMP => Xanthosine 5'-phosphate. IMP + NAD+ + H2O <=> Xanthosine 5'-phosphate + NADH + H+ (R01130, EC 1.1.1.205). Catalysed by IMP dehydrogenase: guaB (GII33_07025), GII33_07030.
Step 2: Xanthosine 5'-phosphate => GMP. ATP + Xanthosine 5'-phosphate + Ammonia <=> AMP + Diphosphate + GMP (R01230, EC 6.3.5.2). Catalysed by GMP synthase (glutamine-hydrolysing): guaA (GII33_07050), GII33_22495. Alternatively: ATP + Xanthosine 5'-phosphate + L-Glutamine + H2O <=> AMP + Diphosphate + GMP + L-Glutamate (R01231, EC 6.3.5.2). Catalysed by GMP synthase (glutamine-hydrolysing): guaA, GII33_22495.
Step 3: GMP <=> GDP. ATP + GMP <=> ADP + GDP (R00332, EC 2.7.4.8). Catalysed by guanylate kinase: GII33_11860.
Step 4: GDP <=> GTP. ATP + GDP <=> ADP + GTP (R00330, EC 2.7.4.6). Catalysed by nucleoside-diphosphate kinase: GII33_08900.

Adenine ribonucleotide biosynthesis, IMP => ADP,ATP (module M00049, complete in this genome)
Step 1: IMP => N6-(1,2-Dicarboxyethyl)-AMP. GTP + IMP + L-Aspartate <=> GDP + Orthophosphate + N6-(1,2-Dicarboxyethyl)-AMP (R01135, EC 6.3.4.4). Catalysed by adenylosuccinate synthase: GII33_03575, GII33_15990.
Step 2: N6-(1,2-Dicarboxyethyl)-AMP => AMP. N6-(1,2-Dicarboxyethyl)-AMP <=> Fumarate + AMP (R01083, EC 4.3.2.2). Catalysed by adenylosuccinate lyase: GII33_20165.
Step 3: AMP <=> ADP. ATP + AMP <=> 2 ADP (R00127, EC 2.7.4.3). Catalysed by adenylate kinase: GII33_17060.
Step 4: ADP <=> ATP. ATP + NDP <=> ADP + Nucleoside triphosphate (R00331, EC 2.7.4.6). Catalysed by nucleoside-diphosphate kinase: GII33_08900.

Deoxyribonucleotide biosynthesis, ADP/GDP/CDP/UDP => dATP/dGTP/dCTP/dUTP (module M00053, complete in this genome)
Step 1: ADP => dADP. dADP + Thioredoxin disulfide + H2O <=> Thioredoxin + ADP (R02017, EC 1.17.4.1). Catalysed by ribonucleoside-diphosphate reductase alpha chain: nrdE (GII33_15400); ribonucleoside-diphosphate reductase beta chain: nrdF (GII33_15395).
Step 2: dADP <=> dATP. ATP + dADP <=> ADP + dATP (R01137, EC 2.7.4.6). Catalysed by nucleoside-diphosphate kinase: GII33_08900.
Step 3: New starting compound: GDP => dGDP. dGDP + Thioredoxin disulfide + H2O <=> GDP + Thioredoxin (R02019, EC 1.17.4.1). Catalysed by ribonucleoside-diphosphate reductase alpha chain: nrdE; ribonucleoside-diphosphate reductase beta chain: nrdF.
Step 4: dGDP <=> dGTP. ATP + dGDP <=> ADP + dGTP (R01857, EC 2.7.4.6). Catalysed by nucleoside-diphosphate kinase: GII33_08900.
Step 5: New starting compound: CDP => dCDP. dCDP + Thioredoxin disulfide + H2O <=> Thioredoxin + CDP (R02024, EC 1.17.4.1). Catalysed by ribonucleoside-diphosphate reductase alpha chain: nrdE; ribonucleoside-diphosphate reductase beta chain: nrdF.
Step 6: dCDP => dCTP. ATP + dCDP <=> ADP + dCTP (R02326, EC 2.7.4.6). Catalysed by nucleoside-diphosphate kinase: GII33_08900.
Step 7: New starting compound: UDP => dUDP. dUDP + Thioredoxin disulfide + H2O <=> Thioredoxin + UDP (R02018, EC 1.17.4.1). Catalysed by ribonucleoside-diphosphate reductase alpha chain: nrdE; ribonucleoside-diphosphate reductase beta chain: nrdF.
Step 8: dUDP => dUTP. ATP + dUDP <=> ADP + dUTP (R02331, EC 2.7.4.6). Catalysed by nucleoside-diphosphate kinase: GII33_08900.

Purine degradation, xanthine => urea (module M00546, partly present)
Step 1: Xanthine => Urate. Reaction R02103 or R02107. No gene is listed for this step.
Step 2: Urate => 5-Hydroxyisourate. Urate + NADH + H+ + Oxygen <=> 5-Hydroxyisourate + NAD+ + H2O (R09514, EC 1.14.13.113). Catalysed by FAD-dependent urate hydroxylase: hpxO (GII33_15425); FAD-dependent urate hydroxylase: GII33_04415.
Step 3: 5-Hydroxyisourate => 5-Hydroxy-2-oxo-4-ureido-2,5-dihydro-1H-imidazole-5-carboxylate. 5-Hydroxyisourate + H2O <=> 5-Hydroxy-2-oxo-4-ureido-2,5-dihydro-1H-imidazole-5-carboxylate (R06601, EC 3.5.2.17). Catalysed by 5-hydroxyisourate hydrolase: uraH (GII33_07550).
Step 4: 5-Hydroxy-2-oxo-4-ureido-2,5-dihydro-1H-imidazole-5-carboxylate => (S)-Allantoin. 5-Hydroxy-2-oxo-4-ureido-2,5-dihydro-1H-imidazole-5-carboxylate <=> (S)-Allantoin + CO2 (R06604, EC 4.1.1.97). Catalysed by 2-oxo-4-hydroxy-4-carboxy-5-ureidoimidazoline decarboxylase: uraD (GII33_07555).
Step 5: (S)-Allantoin <=> Allantoate. (S)-Allantoin + H2O <=> Allantoate (R02425, EC 3.5.2.5). Catalysed by allantoinase: puuE (GII33_09340).
Step 6: Allantoate <=> Urea. Allantoate + H2O <=> (S)-Ureidoglycolate + Urea (R02422, EC 3.5.3.4). Catalysed by allantoicase: GII33_03650.

Guanine ribonucleotide degradation, GMP => Urate (module M00959, partly present)
Step 1: GMP => Guanosine. Reaction R01227. No gene is listed for this step.
Step 2: Guanosine <=> Guanine. Guanosine + Orthophosphate <=> Guanine + alpha-D-Ribose 1-phosphate (R02147, EC 2.4.2.1). Catalysed by purine-nucleoside phosphorylase: deoD (GII33_10880); purine-nucleoside/S-methyl-5'-thioadenosine phosphorylase / adenosine deaminase: pgeF (GII33_13350).
Step 3: Guanine => Xanthine. Guanine + H2O <=> Xanthine + Ammonia (R01676, EC 3.5.4.3). Catalysed by guanine deaminase: GII33_02335.
Step 4: Xanthine => Urate. Reaction R02103 or R02107. No gene is listed for this step.

Further reactions
- Adenosine => Inosine. Adenosine + H2O <=> Inosine + Ammonia (R01560, EC 3.5.4.4). Catalysed by adenosine deaminase: GII33_07240; purine-nucleoside/S-methyl-5'-thioadenosine phosphorylase / adenosine deaminase: pgeF.
- Inosine <=> Hypoxanthine. Inosine + Orthophosphate <=> Hypoxanthine + alpha-D-Ribose 1-phosphate (R01863, EC 2.4.2.1). Catalysed by purine-nucleoside phosphorylase: deoD; purine-nucleoside/S-methyl-5'-thioadenosine phosphorylase / adenosine deaminase: pgeF.
- D-Ribose 5-phosphate => 5-Phospho-alpha-D-ribose 1-diphosphate. ATP + D-Ribose 5-phosphate <=> AMP + 5-Phospho-alpha-D-ribose 1-diphosphate (R01049, EC 2.7.6.1). Catalysed by ribose-phosphate pyrophosphokinase: GII33_06210.
- 1-(5'-Phosphoribosyl)-5-amino-4-imidazolecarboxamide <=> 5-Amino-4-imidazolecarboxyamide. 1-(5'-Phosphoribosyl)-5-amino-4-imidazolecarboxamide + Diphosphate <=> 5-Amino-4-imidazolecarboxyamide + 5-Phospho-alpha-D-ribose 1-diphosphate (R04378, EC 2.4.2.7). Catalysed by adenine phosphoribosyltransferase: GII33_10485.
- Hypoxanthine => IMP. IMP + Diphosphate <=> Hypoxanthine + 5-Phospho-alpha-D-ribose 1-diphosphate (R01132, EC 2.4.2.8). Catalysed by hypoxanthine phosphoribosyltransferase: hpt (GII33_03685).
- Adenine <=> Deoxyadenosine. Deoxyadenosine + Orthophosphate <=> Adenine + 2-Deoxy-D-ribose 1-phosphate (R02557, EC 2.4.2.1). Catalysed by purine-nucleoside phosphorylase: deoD.
- dAMP <=> dADP. ATP + dAMP <=> ADP + dADP (R01547, EC 2.7.4.3). Catalysed by adenylate kinase: GII33_17060.
- Deoxyadenosine => Deoxyinosine. Deoxyadenosine + H2O <=> Deoxyinosine + Ammonia (R02556, EC 3.5.4.4). Catalysed by adenosine deaminase: GII33_07240.
- Deoxyinosine <=> Hypoxanthine. Deoxyinosine + Orthophosphate <=> Hypoxanthine + 2-Deoxy-D-ribose 1-phosphate (R02748, EC 2.4.2.1). Catalysed by purine-nucleoside phosphorylase: deoD.
- AMP <=> Adenine. AMP + Diphosphate <=> Adenine + 5-Phospho-alpha-D-ribose 1-diphosphate (R00190, EC 2.4.2.7). Catalysed by adenine phosphoribosyltransferase: GII33_10485.
- Inosine => Hypoxanthine. Inosine + H2O <=> Hypoxanthine + D-Ribose (R01770, EC 3.2.2.1). Catalysed by purine nucleosidase: GII33_11330.
- Adenosine <=> AMP. ATP + Adenosine <=> ADP + AMP (R00185, EC 2.7.1.20). Catalysed by adenosine kinase: GII33_13615.
- Adenosine => Adenine. Adenosine + H2O <=> Adenine + D-Ribose (R01245, EC 3.2.2.1). Catalysed by purine nucleosidase: GII33_11330.
- Adenosine <=> Adenine. Adenosine + Orthophosphate <=> Adenine + alpha-D-Ribose 1-phosphate (R01561, EC 2.4.2.1). Catalysed by purine-nucleoside phosphorylase: deoD; purine-nucleoside/S-methyl-5'-thioadenosine phosphorylase / adenosine deaminase: pgeF.
- Xanthine => Xanthosine 5'-phosphate. Xanthosine 5'-phosphate + Diphosphate <=> Xanthine + 5-Phospho-alpha-D-ribose 1-diphosphate (R02142, EC 2.4.2.8). Catalysed by hypoxanthine phosphoribosyltransferase: hpt.
- Xanthosine => Xanthine. Xanthosine + H2O <=> Xanthine + D-Ribose (R02143, EC 3.2.2.1). Catalysed by purine nucleosidase: GII33_11330.
- Xanthosine <=> Xanthine. Xanthosine + Orthophosphate <=> Xanthine + alpha-D-Ribose 1-phosphate (R02297, EC 2.4.2.1). Catalysed by purine-nucleoside phosphorylase: deoD.
- (S)-Allantoin <=> (R)(-)-Allantoin (R03925, EC 5.1.99.3). Catalysed by allantoin racemase: GII33_02310, GII33_17465.
- Urea => HCO3- + Ammonia. Urea + 2 H2O <=> HCO3- + 2 Ammonia (R13420, EC 3.5.1.5). Catalysed by urease subunit alpha: GII33_12285; urease subunit gamma/beta: GII33_12290.
- ADP => P1,P4-Bis(5'-adenosyl)tetraphosphate. ADP + ATP <=> Orthophosphate + P1,P4-Bis(5'-adenosyl)tetraphosphate (R00126, EC 2.7.7.53). Catalysed by ATP adenylyltransferase: GII33_10390.
- ATP => AMP. ATP + H2O <=> AMP + Diphosphate (R00087, EC 3.6.1.9). Catalysed by nucleoside triphosphate diphosphatase: GII33_06290.
- ATP => 3',5'-Cyclic AMP. ATP <=> 3',5'-Cyclic AMP + Diphosphate (R00089, EC 4.6.1.1). Catalysed by adenylate cyclase: GII33_01430, GII33_05050, GII33_20475.
- 3',5'-Cyclic AMP => AMP. 3',5'-Cyclic AMP + H2O <=> AMP (R00191, EC 3.1.4.53). Catalysed by 3',5'-cyclic-AMP phosphodiesterase: GII33_01290.
- Guanosine => Guanine. Guanosine + H2O <=> Guanine + D-Ribose (R01677, EC 3.2.2.1). Catalysed by purine nucleosidase: GII33_11330.
- Guanine => GMP. GMP + Diphosphate <=> Guanine + 5-Phospho-alpha-D-ribose 1-diphosphate (R01229, EC 2.4.2.8). Catalysed by hypoxanthine phosphoribosyltransferase: hpt.
- dGTP => dGMP. dGTP + H2O <=> dGMP + Diphosphate (R01855, EC 3.6.1.-). Catalysed by XTP/dITP diphosphohydrolase: rdgB (GII33_08255).
- dGMP <=> dGDP. ATP + dGMP <=> ADP + dGDP (R02090, EC 2.7.4.8). Catalysed by guanylate kinase: GII33_11860.
- N6-Succino-2-amino-2'-deoxyadenylate => dZMP. N6-Succino-2-amino-2'-deoxyadenylate <=> dZMP + Fumarate (R12851, EC 4.3.2.2). Catalysed by adenylosuccinate lyase: GII33_20165.
- dZMP => dZDP. dZMP + ATP <=> dZDP + ADP (R12852, EC 2.7.4.8). Catalysed by guanylate kinase: GII33_11860.
- dZDP => dZTP. dZDP + ATP <=> dZTP + ADP (R12853, EC 2.7.4.6). Catalysed by nucleoside-diphosphate kinase: GII33_08900.
- Deoxyguanosine <=> Guanine. Deoxyguanosine + Orthophosphate <=> Guanine + 2-Deoxy-D-ribose 1-phosphate (R01969, EC 2.4.2.1). Catalysed by purine-nucleoside phosphorylase: deoD.
- dGTP => Deoxyguanosine. dGTP + H2O <=> Deoxyguanosine + Triphosphate (R01856, EC 3.1.5.1). Catalysed by dGTPase: GII33_14215.
- GTP => GMP. GTP + H2O <=> GMP + Diphosphate (R00426, EC 3.6.1.9). Catalysed by nucleoside triphosphate diphosphatase: GII33_06290.
- GTP => Guanosine 3'-diphosphate 5'-triphosphate. ATP + GTP <=> AMP + Guanosine 3'-diphosphate 5'-triphosphate (R00429, EC 2.7.6.5). Catalysed by GTP diphosphokinase / guanosine-3',5'-bis(diphosphate) 3'-diphosphatase: GII33_10490; GTP pyrophosphokinase: GII33_01520.
- Guanosine 3'-diphosphate 5'-triphosphate <=> Guanosine 3',5'-bis(diphosphate). Guanosine 3'-diphosphate 5'-triphosphate + H2O <=> Guanosine 3',5'-bis(diphosphate) + Orthophosphate (R03409, EC 3.6.1.11, 3.6.1.40). Catalysed by exopolyphosphatase / guanosine-5'-triphosphate,3'-diphosphate pyrophosphatase: GII33_06350, GII33_18830.
- Guanosine 3',5'-bis(diphosphate) <=> GDP. Guanosine 3',5'-bis(diphosphate) + H2O <=> GDP + Diphosphate (R00336, EC 3.1.7.2). Catalysed by GTP diphosphokinase / guanosine-3',5'-bis(diphosphate) 3'-diphosphatase: GII33_10490.
- GTP => 3',5'-Cyclic GMP. GTP <=> 3',5'-Cyclic GMP + Diphosphate (R00434, EC 4.6.1.1). Catalysed by adenylate cyclase: GII33_01430, GII33_05050, GII33_20475.
- IDP <=> ITP. ATP + IDP <=> ADP + ITP (R00722, EC 2.7.4.6). Catalysed by nucleoside-diphosphate kinase: GII33_08900.
- ITP => IMP. ITP + H2O <=> IMP + Diphosphate (R00720, EC 3.6.1.66). Catalysed by XTP/dITP diphosphohydrolase: rdgB; nucleoside triphosphate diphosphatase: GII33_06290.
- alpha-D-Ribose 1-phosphate <=> D-Ribose 5-phosphate (R01057, EC 5.4.2.2). Catalysed by phosphoglucomutase: GII33_16250.
- XTP => Xanthosine 5'-phosphate. XTP + H2O <=> Xanthosine 5'-phosphate + Diphosphate (R02720, EC 3.6.1.66). Catalysed by XTP/dITP diphosphohydrolase: rdgB.
- dIDP <=> dITP. ATP + dIDP <=> ADP + dITP (R03530, EC 2.7.4.6). Catalysed by nucleoside-diphosphate kinase: GII33_08900.
- dITP => 2'-Deoxyinosine 5'-phosphate. dITP + H2O <=> 2'-Deoxyinosine 5'-phosphate + Diphosphate (R03531, EC 3.6.1.66). Catalysed by XTP/dITP diphosphohydrolase: rdgB.
- Sulfate => Adenylyl sulfate. ATP + Sulfate <=> Diphosphate + Adenylyl sulfate (R00529, EC 2.7.7.4). Catalysed by bifunctional enzyme CysN/CysC: cysC (GII33_06310); sulfate adenylyltransferase subunit 1: GII33_14360; sulfate adenylyltransferase subunit 2: cysD (GII33_06305), cysD (GII33_14355).
- Adenylyl sulfate => 3'-Phosphoadenylyl sulfate. ATP + Adenylyl sulfate <=> ADP + 3'-Phosphoadenylyl sulfate (R00509, EC 2.7.1.25). Catalysed by bifunctional enzyme CysN/CysC: cysC.
- Adenylyl sulfate => P1,P4-Bis(5'-adenosyl)tetraphosphate. Adenylyl sulfate + ATP <=> Sulfate + P1,P4-Bis(5'-adenosyl)tetraphosphate (R01618, EC 2.7.7.53). Catalysed by ATP adenylyltransferase: GII33_10390.

Compounds on the reference map, across all species
ATP; ADP; CO2; Ammonia; AMP; GDP; Glycine; DNA; GTP; RNA; Glyoxylate; 3'-Phosphoadenylyl sulfate; Adenosine 3',5'-bisphosphate; Sulfate; L-Glutamine; ITP; Urea; IDP; D-Ribose 5-phosphate; 5-Phospho-alpha-D-ribose 1-diphosphate; IMP; dATP; GMP; Adenine; Carbamoyl phosphate; dADP; Oxalate; Adenosine; Adenylyl sulfate; Guanine; Hypoxanthine; dGTP; HCO3-; Inosine; ADP-ribose; Deoxyguanosine; dAMP; dGDP; dGMP; Urate; Xanthine; Guanosine; Allantoate; Deoxyadenosine; 3',5'-Cyclic AMP; (S)-Ureidoglycolate; alpha-D-Ribose 1-phosphate; Xanthosine 5'-phosphate; XTP; Oxalureate; 3',5'-Cyclic GMP; Guanosine 3',5'-bis(diphosphate); P1,P4-Bis(5'-adenosyl)tetraphosphate; P1,P4-Bis(5'-guanosyl) tetraphosphate; dIDP; dITP; 3'-AMP; Oxamate; Xanthosine; (S)-Ureidoglycine; (R)(-)-Allantoin; (S)-Allantoin; 2',3'-Cyclic AMP; N-Formiminoglycine; 5-Phosphoribosylamine; Aminoimidazole ribotide; Adenosine tetraphosphate; Inosine 5'-tetraphosphate; N6-(1,2-Dicarboxyethyl)-AMP; 5'-Phosphoribosylglycinamide; 5-Amino-4-imidazolecarboxyamide; 5'-Phosphoribosyl-N-formylglycinamide; P1,P4-Bis(5'-xanthosyl) tetraphosphate; Guanosine 3'-diphosphate 5'-triphosphate; 2-(Formamido)-N1-(5'-phosphoribosyl)acetamidine; 1-(5'-Phosphoribosyl)-5-amino-4-imidazolecarboxamide; 1-(5'-Phosphoribosyl)-5-formamido-4-imidazolecarboxamide; 1-(5-Phospho-D-ribosyl)-5-amino-4-imidazolecarboxylate; 1-(5'-Phosphoribosyl)-5-amino-4-(N-succinocarboxamide)-imidazole; 5-Aminoimidazole; Deoxyinosine; Urate-3-ribonucleoside; 5-Ureido-4-imidazole carboxylate; 5-Amino-4-imidazole carboxylate; Acetyl adenylate; Guanosine 3'-phosphate; 2',3'-Cyclic GMP; Imidazolone; 2'-Deoxyinosine 5'-phosphate; P1,P3-Bis(5'-adenosyl) triphosphate; 5'-Benzoylphosphoadenosine; 5'-Butyrylphosphoinosine; 5-Hydroxyisourate; 5-Hydroxy-2-oxo-4-ureido-2,5-dihydro-1H-imidazole-5-carboxylate; 5-Carboxyamino-1-(5-phospho-D-ribosyl)imidazole; N6-Succino-2-amino-2'-deoxyadenylate; dZMP; dZDP; dZTP; 8-Hydroxyadenine; 2,8-Dihydroxyadenine

Modules complete in this genome
- De novo purine biosynthesis, PRPP + glutamine => IMP (M00048)
- Adenine ribonucleotide biosynthesis, IMP => ADP,ATP (M00049)
- Guanine ribonucleotide biosynthesis, IMP => GDP,GTP (M00050)
- Deoxyribonucleotide biosynthesis, ADP/GDP/CDP/UDP => dATP/dGTP/dCTP/dUTP (M00053)
- PRPP biosynthesis, ribose-5P => PRPP (M00005)

Related pathways
- Pentose phosphate pathway; Arginine biosynthesis; Alanine, aspartate and glutamate metabolism; Glycine, serine and threonine metabolism; Histidine metabolism; Glyoxylate and dicarboxylate metabolism; Thiamine metabolism; Riboflavin metabolism; Folate biosynthesis
